Pathway: Quorum sensing - Capillimicrobium parvum
KEGG pathway sbae02024
Organism: Capillimicrobium parvum (Prokaryotes > Bacteria > Actinomycetota > Capillimicrobium)
Projected from a reference pathway through KEGG orthologs, so not all of it need apply to this organism.
Class: Cellular Processes > Cellular community - prokaryotes

## Genes
  trpE (DSM104329_03906): Anthranilate synthase component 1 [K01657; EC 4.1.3.27]
  aroG (DSM104329_03121): Phospho-2-dehydro-3-deoxyheptonate aldolase AroG [K01626; EC 2.5.1.54]
  kdpE (DSM104329_04897): Transcriptional regulatory protein KdpE [K07667]
  gadA_1 (DSM104329_02609): Glutamate decarboxylase [K01580; EC 4.1.1.15]
  gadA_2 (DSM104329_04223): Glutamate decarboxylase [K01580; EC 4.1.1.15]
  livH_1 (DSM104329_00668): High-affinity branched-chain amino acid transport system permease protein LivH [K01997]
  livH_2 (DSM104329_01974): High-affinity branched-chain amino acid transport system permease protein LivH [K01997]
  livH_5 (DSM104329_03895): High-affinity branched-chain amino acid transport system permease protein LivH [K01997]
  livH_6 (DSM104329_04646): High-affinity branched-chain amino acid transport system permease protein LivH [K01997]
  DSM104329_03894: hypothetical protein [K01998]
  lptB_1 (DSM104329_00666): Lipopolysaccharide export system ATP-binding protein LptB [K01995]
  lptB_2 (DSM104329_00812): Lipopolysaccharide export system ATP-binding protein LptB [K01995]
  metN (DSM104329_01972): Methionine import ATP-binding protein MetN [K01995]
  lptB_3 (DSM104329_02941): Lipopolysaccharide export system ATP-binding protein LptB [K01995]
  lptB_4 (DSM104329_03667): Lipopolysaccharide export system ATP-binding protein LptB [K01995]
  lptB_5 (DSM104329_03893): Lipopolysaccharide export system ATP-binding protein LptB [K01995]
  lptB_6 (DSM104329_04648): Lipopolysaccharide export system ATP-binding protein LptB [K01995]
  livF_1 (DSM104329_00665): High-affinity branched-chain amino acid transport ATP-binding protein LivF [K01996]
  livF_2 (DSM104329_00813): High-affinity branched-chain amino acid transport ATP-binding protein LivF [K01996]
  livF_3 (DSM104329_01973): High-affinity branched-chain amino acid transport ATP-binding protein LivF [K01996]
  livF_4 (DSM104329_02940): High-affinity branched-chain amino acid transport ATP-binding protein LivF [K01996]
  livF_5 (DSM104329_03371): High-affinity branched-chain amino acid transport ATP-binding protein LivF [K01996]
  livF_6 (DSM104329_03668): High-affinity branched-chain amino acid transport ATP-binding protein LivF [K01996]
  livF_7 (DSM104329_03892): High-affinity branched-chain amino acid transport ATP-binding protein LivF [K01996]
  livF_8 (DSM104329_04647): High-affinity branched-chain amino acid transport ATP-binding protein LivF [K01996]
  DSM104329_03652: hypothetical protein [K13075; EC 3.1.1.81]
  fadD_1 (DSM104329_00352): Long-chain-fatty-acid--CoA ligase [K01897; EC 6.2.1.3]
  lcfB_5 (DSM104329_01549): Long-chain-fatty-acid--CoA ligase [K01897; EC 6.2.1.3]
  DSM104329_02674: Long-chain-fatty-acid--CoA ligase FadD15 [K01897; EC 6.2.1.3]
  DSM104329_04626: Long-chain-fatty-acid--CoA ligase FadD15 [K01897; EC 6.2.1.3]
  fadD_2 (DSM104329_05414): Long-chain-fatty-acid--CoA ligase [K01897; EC 6.2.1.3]
  rpfG_2 (DSM104329_01659): Cyclic di-GMP phosphodiesterase response regulator RpfG [K13815]
  glxR_1 (DSM104329_03115): CRP-like cAMP-activated global transcriptional regulator [K10914]
  ribD (DSM104329_02217): Riboflavin biosynthesis protein RibD [K11752; EC 3.5.4.26, 1.1.1.193]
  oppA (DSM104329_05694): Oligopeptide-binding protein OppA [K02035]
  gsiC (DSM104329_04866): Glutathione transport system permease protein GsiC [K02033]
  dppB (DSM104329_05696): Dipeptide transport system permease protein DppB [K02033]
  gsiD (DSM104329_05695): Glutathione transport system permease protein GsiD [K02034]
  oppD_1 (DSM104329_04864): Oligopeptide transport ATP-binding protein OppD [K02031]
  oppD_2 (DSM104329_05697): Oligopeptide transport ATP-binding protein OppD [K02031]
  btuD_12 (DSM104329_05698): Vitamin B12 import ATP-binding protein BtuD [K02032]
  DSM104329_01650: hypothetical protein [K03075]
  secY (DSM104329_04672): Protein translocase subunit SecY [K03076]
  secA1 (DSM104329_01476): Protein translocase subunit SecA 1 [K03070; EC 7.4.2.8]
  ftsY (DSM104329_02241): Signal recognition particle receptor FtsY [K03110]
  ffh (DSM104329_02245): Signal recognition particle protein [K03106; EC 3.6.5.4]
  plcB (DSM104329_03665): Phospholipase C 2 [K01114; EC 3.1.4.3]
